Organism: Brassica oleracea
Source: MapMan bin assignment (PLAZA 5.0)

Genes assigned to this bin (1):
- BolC7t44441H

MapMan bin: Cytoskeleton organisation > microtubular network > microtubule Tubulin heterodimer formation > Augmin gamma-Tubulin Ring Complex recruiting complex > component AUG3
Identifier: 20.1.2.2.3
Parent bin: Cytoskeleton organisation > microtubular network > microtubule Tubulin heterodimer formation > Augmin gamma-Tubulin Ring Complex recruiting complex
